N-acetylneuraminate degradation in Lachnoanaerobaculum umeaense

Class: Amino-sugar metabolism. Proteins placed by automatic annotation (unreviewed entries).

Sub-pathway: D-fructose 6-phosphate from N-acetylneuraminate
Step 3 of 5: N-acylglucosamine-6-phosphate 2-epimerase (EC 5.1.3.9). Genes: nanE (D4A81_03255, A0A385PZL9)
  an N-acyl-D-glucosamine 6-phosphate = an N-acyl-D-mannosamine 6-phosphate [RHEA:23932]
Step 5 of 5: glucosamine-6-phosphate deaminase (EC 3.5.99.6). Genes: nagB (D4A81_07305, A0A385Q0S6)
  alpha-D-glucosamine 6-phosphate + H2O = beta-D-fructose 6-phosphate + NH4(+) [RHEA:12172]
